LPS lipid A biosynthesis in Calothrix parasitica NIES-267

Class: Bacterial outer membrane biogenesis. Proteins placed by automatic annotation (unreviewed entries).

Member: UDP-N-acetylglucosamine diphosphorylase (EC 2.7.7.23); glucosamine-1-phosphate N-acetyltransferase (EC 2.3.1.157). Genes: glmU (NIES267_67350, A0A1Z4M174)
  N-acetyl-alpha-D-glucosamine 1-phosphate + UTP + H(+) = UDP-N-acetyl-alpha-D-glucosamine + diphosphate [RHEA:13509]
  alpha-D-glucosamine 1-phosphate + acetyl-CoA = N-acetyl-alpha-D-glucosamine 1-phosphate + CoA + H(+) [RHEA:13725]
Member: UDP-3-O-(3-hydroxymyristoyl)glucosamine N-acyltransferase (EC 2.3.1.191). Genes: lpxD (NIES267_27040, A0A1Z4LPS1)
  a UDP-3-O-[(3R)-3-hydroxyacyl]-alpha-D-glucosamine + a (3R)-hydroxyacyl-[ACP] = a UDP-2-N,3-O-bis[(3R)-3-hydroxyacyl]-alpha-D-glucosamine + holo-[ACP] + H(+) [RHEA:53836]
